Pyruvate metabolism in unclassified Prevotellaceae (metagenomic species pangenome msp_0607)
Subsystem of Gut microbiome atlas model msp_0607, a genome-scale metabolic model of unclassified Prevotellaceae (metagenomic species pangenome msp_0607). It holds 11 reactions.
The model file names no subsystems; reactions are grouped by the subsystem or pathway that their identifiers have in BiGG, VMH, KEGG or MetaCyc, so a group may be only a fragment of its pathway.

reaction | equation | compartment | EC | gene rule | PMID
rxn00151: ATP:pyruvate,orthophosphate phosphotransferase | PPi + AMP + Phosphoenolpyruvate -> ATP + Phosphate + Pyruvate + H+ | cytosol | 2.7.9.1 | - | -
rxn00157: Acetyl-CoA:formate C-acetyltransferase | CoA + Pyruvate -> Acetyl-CoA + Formate | cytosol | 2.3.1.54 | - | -
rxn00170: Acetyl-CoA hydrolase | H2O + Acetyl-CoA -> CoA + Acetate + H+ | cytosol | 3.1.2.1 | - | -
rxn00159: (S)-Malate:NADP+ oxidoreductase(oxaloacetate-decarboxylating) | NAD + L-Malate <-> NADH + CO2 + Pyruvate | cytosol | 1.1.1.38, 1.1.1.39, 1.1.1.40, 4.1.1.3 | - | -
rxn00161: (S)-Malate:NADP+ oxidoreductase(oxaloacetate-decarboxylating) | NADP + L-Malate <-> NADPH + CO2 + Pyruvate | cytosol | 1.1.1.38, 1.1.1.39, 1.1.1.40, 4.1.1.3 | - | -
rxn00162: Oxaloacetate carboxy-lyase | Oxaloacetate + H+ -> CO2 + Pyruvate | cytosol | 4.1.1.3 | - | -
rxn00176: Acetyl adenylate:CoA ligase (AMP-forming) | CoA + Acetyl adenylate -> AMP + Acetyl-CoA | cytosol | 6.2.1.1 | - | -
rxn00226: Acetate:CoA ligase (AMP-forming) | PPi + Acetyl adenylate -> ATP + Acetate + H+ | cytosol | 6.2.1.1 | - | -
rxn01274: S-(2-Hydroxyacyl)glutathione hydrolase | H2O + (R)-S-Lactoylglutathione -> GSH + H+ + D-Lactate | cytosol | 3.1.2.6 | - | -
rxn01667: NTP:pyruvate O2-phosphotransferase | Phosphoenolpyruvate + NDP -> Pyruvate + NTP | cytosol | 2.7.1.40 | - | -
rxn01834: (R)-S-Lactoylglutathione methylglyoxal-lyase (isomerizing) | (R)-S-Lactoylglutathione -> GSH + 2-Oxopropanal | cytosol | 4.4.1.5 | - | -